Secondary metabolism > terpenoids > mevalonate pathway
Punica granatum, MapMan bin assignment (PLAZA 5.0)

Identifier: 9.1.1
Parent bin: Secondary metabolism > terpenoids
Child terms with annotated genes: Secondary metabolism > terpenoids > mevalonate pathway > acetyl-CoA C-acyltransferase (2); Secondary metabolism > terpenoids > mevalonate pathway > 3-hydroxy-3-methylglutaryl-CoA synthase (1); Secondary metabolism > terpenoids > mevalonate pathway > 3-hydroxy-3-methylglutaryl-CoA reductase (4); Secondary metabolism > terpenoids > mevalonate pathway > mevalonate kinase (1); Secondary metabolism > terpenoids > mevalonate pathway > phosphomevalonate kinase (1); Secondary metabolism > terpenoids > mevalonate pathway > mevalonate diphosphate decarboxylase (1); Secondary metabolism > terpenoids > mevalonate pathway > isopentenyl diphosphate isomerase (2)

Secondary metabolism > terpenoids > mevalonate pathway > acetyl-CoA C-acyltransferase (2):
- PGR004G0385
- PGR083G0570

Secondary metabolism > terpenoids > mevalonate pathway > 3-hydroxy-3-methylglutaryl-CoA synthase (1):
PGR031G2468

Secondary metabolism > terpenoids > mevalonate pathway > 3-hydroxy-3-methylglutaryl-CoA reductase (4):
PGR102G3229, PGR042G0416, PGR083G1754, PGR142G0357

Secondary metabolism > terpenoids > mevalonate pathway > mevalonate kinase (1):
- PGR083G1755

Secondary metabolism > terpenoids > mevalonate pathway > phosphomevalonate kinase (1):
PGR042G1012

Secondary metabolism > terpenoids > mevalonate pathway > mevalonate diphosphate decarboxylase (1):
PGR044G1695

Secondary metabolism > terpenoids > mevalonate pathway > isopentenyl diphosphate isomerase (2):
PGR031G1622, PGR119G0297
